Isopentenyl diphosphate biosynthesis via DXP pathway in Sphingomonas adhaesiva

Class: Isoprenoid biosynthesis. Proteins placed by automatic annotation (unreviewed entries).

Sub-pathway: isopentenyl diphosphate from 1-deoxy-D-xylulose 5-phosphate
Step 1 of 6: 1-deoxy-D-xylulose-5-phosphate reductoisomerase (EC 1.1.1.267). Genes: dxr (COA07_01490, A0A2A4ICZ2)
  2-C-methyl-D-erythritol 4-phosphate + NADP(+) = 1-deoxy-D-xylulose 5-phosphate + NADPH + H(+) [RHEA:13717]
Step 3 of 6: 4-(cytidine 5'-diphospho)-2-C-methyl-D-erythritol kinase (EC 2.7.1.148). Genes: ispE (COA07_01210, A0A2A4ICU1)
  4-CDP-2-C-methyl-D-erythritol + ATP = 4-CDP-2-C-methyl-D-erythritol 2-phosphate + ADP + H(+) [RHEA:18437]
Step 4 of 6: 2-C-methyl-D-erythritol 2,4-cyclodiphosphate synthase (EC 4.6.1.12); 2-C-methyl-D-erythritol 4-phosphate cytidylyltransferase (EC 2.7.7.60). Genes: ispDF (COA07_02555, A0A2A4IB95)
  4-CDP-2-C-methyl-D-erythritol 2-phosphate = 2-C-methyl-D-erythritol 2,4-cyclic diphosphate + CMP [RHEA:23864]
  2-C-methyl-D-erythritol 4-phosphate + CTP + H(+) = 4-CDP-2-C-methyl-D-erythritol + diphosphate [RHEA:13429]
Step 5 of 6: (E)-4-hydroxy-3-methylbut-2-enyl-diphosphate synthase (flavodoxin) (EC 1.17.7.3). Genes: ispG (COA07_13250, A0A2A4I7U2)
  (2E)-4-hydroxy-3-methylbut-2-enyl diphosphate + oxidized [flavodoxin] + H2O + 2 H(+) = 2-C-methyl-D-erythritol 2,4-cyclic diphosphate + reduced [flavodoxin] [RHEA:43604]
Step 6 of 6: 4-hydroxy-3-methylbut-2-enyl diphosphate reductase (EC 1.17.7.4). Genes: ispH (COA07_06835, A0A2A4I9U6)
  dimethylallyl diphosphate + 2 oxidized [2Fe-2S]-[ferredoxin] + H2O = (2E)-4-hydroxy-3-methylbut-2-enyl diphosphate + 2 reduced [2Fe-2S]-[ferredoxin] + 2 H(+) [RHEA:24825]
  isopentenyl diphosphate + 2 oxidized [2Fe-2S]-[ferredoxin] + H2O = (2E)-4-hydroxy-3-methylbut-2-enyl diphosphate + 2 reduced [2Fe-2S]-[ferredoxin] + 2 H(+) [RHEA:24488]
